Proline biosynthesis I

Organism: Oryza officinalis
Source: Plant Reactome R-OOF-1119631; GO: L-proline biosynthetic process (GO:0055129)

Inferred computationally, by protein orthology, from the curated rice pathway; names of forms and residue numbers follow that pathway's proteins.

Part of: Amino acid biosynthesis

Steps, following the curated links (steps without a link are placed after those that make their inputs):

Reaction 1: glutamate 5-kinase
L-Glu + ATP => L-glutamate-5-phosphate + ADP
Location: cytosol
Catalyst: Homologues of Glutamate 5-kinase/Glutamate-5-semialdehyde dehydrogenase (LOC_OS05G38150), glutamate 5-kinase activity (EC 2.7.2.11)
Where:
  L-Glu = L-glutamate(1-)
  L-glutamate-5-phosphate = L-gamma-glutamyl phosphate
  Homologues of Glutamate 5-kinase/Glutamate-5-semialdehyde dehydrogenase (LOC_OS05G38150) = any of OfLcomp41327_c0_seq1, OfLcomp2305_c0_seq1
Follows, from another pathway: Glutaminase (in Citrulline biosynthesis)
Leads to: step 2

Reaction 2: glutamate-5-semialdehyde dehydrogenase
L-glutamate-5-phosphate + NADPH + H+ => L-Glu5S + Pi + NADP+
Location: cytosol
Catalyst: Homologues of Glutamate 5-kinase/Glutamate-5-semialdehyde dehydrogenase (LOC_OS05G38150), glutamate-5-semialdehyde dehydrogenase (NADP+) activity (EC 1.2.1.41)
Where:
  L-Glu5S = L-glutamic 5-semialdehyde zwitterion
Leads on, in another pathway, to: ornithine aminotransferase (in Proline biosynthesis V (from arginine)); ornithine aminotransferase (L-glutamate-5-semialdehyde to L-ornithine) (in Citrulline biosynthesis)

Reaction 3: pyrroline-5-carboxylate reductase
1PYR-5COOH + NAD(P)H + H+ => L-Pro + NAD(P)+
Location: cytosol
Catalyst: OfLcomp5748_c0_seq1, pyrroline-5-carboxylate reductase activity (EC 1.5.1.2)
Where:
  1PYR-5COOH = (S)-1-pyrroline-5-carboxylate
  NAD(P)H = any of NADH, NADPH
  L-Pro = L-proline zwitterion
  NAD(P)+ = any of NAD+, NADP+

Genes (3): OfLcomp2305_c0_seq1, OfLcomp41327_c0_seq1, OfLcomp5748_c0_seq1